Heme O biosynthesis in Aliidiomarina sanyensis

Class: Porphyrin-containing compound metabolism. Proteins placed by automatic annotation (unreviewed entries).

Sub-pathway: heme O from protoheme
Step 1 of 1: heme o synthase (EC 2.5.1.141). Genes: cyoE (CWE11_02540, A0A432WPP8)
  heme b + (2E,6E)-farnesyl diphosphate + H2O = Fe(II)-heme o + diphosphate [RHEA:28070]
